Organism: Pseudothermotoga thermarum DSM 5069. Proteins placed by automatic annotation (unreviewed entries).

Sub-pathway: FAD from FMN
Step 1 of 1: FAD synthase (EC 2.7.7.2). Genes: Theth_0968 (F7YYL9)
  FMN + ATP + H(+) = FAD + diphosphate [RHEA:17237]

Pathway: FAD biosynthesis (cofactor biosynthesis) in Pseudothermotoga thermarum DSM 5069.
